Organism: Methyloprofundus sp., genome GCA_016592635.1 (Gammaproteobacteria); 10 of 10 orthologous groups of one pathway present.

- PyrB, Asparta (COG0540; Hte carbamoyltransferase, catalytic subunit): methR_P3804 (BCG65932.1, 323 aa)
- PyrC, Dihydroorotase (COG0418; EC 3.5.2.3): methR_P2134 (BCG64361.1, 345 aa)
  (S)-dihydroorotate + H2O = N-carbamoyl-L-aspartate + H(+)
- AllB, Dihydroorotase (COG0044; EC 3.5.2.3): methR_P3805 (BCG65933.1, 425 aa)
  (S)-dihydroorotate + H2O = N-carbamoyl-L-aspartate + H(+)
- PyrD, Dihydroorotate dehydrogenase (COG0167; EC 1.3.5.2): methR_P3668 (BCG65805.1, 340 aa)
  (S)-dihydroorotate + a quinone = orotate + a quinol
- PyrE, Orotate phosphoribosyltransferase (COG0461; EC 2.4.2.10): methR_P3724 (BCG65856.1, 213 aa)
  orotidine 5'-phosphate + diphosphate = orotate + 5-phospho-alpha-D-ribose 1-diphosphate
- PyrF, Orotidine-5'-phosphate decarboxylase (COG0284; EC 4.1.1.23): methR_P1736 (BCG63981.1, 240 aa)
  orotidine 5'-phosphate + H(+) = UMP + CO2
- Adk, Adenylate kinase (COG0563; EC 2.7.4.3): methR_P1398 (BCG63670.1, 214 aa)
  AMP + ATP = 2 ADP
- PyrH, Uridylate kinase (COG0528; EC 2.7.4.22): methR_P3294 (BCG65455.1, 253 aa)
  UMP + ATP = UDP + ADP
- Ndk, Nucleoside diphosphate kinase (COG0105; EC 2.7.4.6): methR_P3205 (BCG65373.1, 155 aa)
  (1) a ribonucleoside 5'-diphosphate + ATP = a ribonucleoside 5'-triphosphate + ADP. (2) a 2'-deoxyribonucleoside 5'-diphosphate + ATP = a 2'-deoxyribonucleoside 5'-triphosphate + ADP
- PyrG, CTP synthase (UTP-ammonia lyase) (COG0504; EC 6.3.4.2): methR_P2659 (BCG64866.1, 544 aa)
  UTP + L-glutamine + ATP + H2O = CTP + L-glutamate + ADP + phosphate + 2 H(+)

Pathway or system: Pyrimidine biosynthesis.
